Organism: Phyllostachys edulis
Source: MapMan bin assignment (PLAZA 5.0)

Genes assigned to this bin (5):
PH02Gene21072, PH02Gene25304, PH02Gene29111, PH02Gene34342, PH02Gene50127

MapMan bin: Lipid metabolism > lipid degradation > fatty acid degradation > core beta-oxidation > multifunctional enzyme (MFP)
Identifier: 5.7.3.2.2
Parent bin: Lipid metabolism > lipid degradation > fatty acid degradation > core beta-oxidation
